Pathway: C5-Branched dibasic acid metabolism - Planctobacterium marinum
KEGG pathway pmaw00660
Organism: Planctobacterium marinum (Prokaryotes > Bacteria > other Gammaproteobacteria > Planctobacterium)
Genes are placed on KEGG's reference pathway by orthology. The organism may not use every step.
Only part of this genome's gene assignments is listed here.
Class: Metabolism > Carbohydrate metabolism

[Isoleucine biosynthesis, pyruvate => 2-oxobutanoate (module M00535, partly present)]
1. Pyruvate => (R)-2-Methylmalate. Reaction R07399.
2. (R)-2-Methylmalate <=> 2-Methylmaleate. (R)-2-Methylmalate <=> 2-Methylmaleate + H2O (R03896, EC 4.2.1.35). Catalysed by 3-isopropylmalate/(R)-2-methylmalate dehydratase large subunit: leuC (MACH26_24700); 3-isopropylmalate/(R)-2-methylmalate dehydratase small subunit: leuD (MACH26_24710).
3. 2-Methylmaleate <=> D-erythro-3-Methylmalate. 2-Methylmaleate + H2O <=> D-erythro-3-Methylmalate (R03898, EC 4.2.1.35). Catalysed by 3-isopropylmalate/(R)-2-methylmalate dehydratase large subunit: leuC; 3-isopropylmalate/(R)-2-methylmalate dehydratase small subunit: leuD.
4. D-erythro-3-Methylmalate <=> 2-Oxobutanoate. 2-Oxobutanoate + CO2 + NADH + H+ <=> D-erythro-3-Methylmalate + NAD+ (R00994, EC 1.1.1.85). Catalysed by 3-isopropylmalate dehydrogenase: leuB (MACH26_24690).

[Further reactions]
- Pyruvate => Parapyruvate. Parapyruvate <=> 2 Pyruvate (R00008, EC 4.1.3.17). Catalysed by 4-hydroxy-4-methyl-2-oxoglutarate aldolase: MACH26_41850.
- Pyruvate => (S)-2-Acetolactate. (S)-2-Acetolactate + CO2 <=> 2 Pyruvate (R00226, EC 2.2.1.6). Catalysed by acetolactate synthase I/II/III large subunit: ilvB-2 (MACH26_01610), MACH26_23050, MACH26_38560, ilvB-1 (MACH26_39290); acetolactate synthase I/III small subunit: ilvH (MACH26_39300); acetolactate synthase II small subunit: MACH26_01600.
- Itaconate <=> Itaconyl-CoA. ATP + Itaconate + CoA <=> ADP + Orthophosphate + Itaconyl-CoA (R02404, EC 6.2.1.5). Catalysed by succinyl-CoA synthetase alpha subunit: MACH26_23750; succinyl-CoA synthetase beta subunit: sucC (MACH26_23760).
